One subsystem of EMBL GEMs Marinibacterium profundimaris 22II1 22F33, a genome-scale metabolic model of Marinibacterium profundimaris 22II1 22F33: 10 reactions and 12 genes.
The model file names no subsystems; reactions are grouped by the subsystem or pathway that their identifiers have in BiGG, VMH, KEGG or MetaCyc, so a group may be only a fragment of its pathway.

- Nicotinamide adenine dinucleotide phosphate + D-Serine <=> 2-Aminomalonate semialdehyde + H+ + Nicotinamide adenine dinucleotide phosphate - reduced in the cytosol. D-serine dehydrogenase, encoded by WP_088652770.1.
- Nicotinamide adenine dinucleotide phosphate + L-Serine <=> 2-Aminomalonate semialdehyde + H+ + Nicotinamide adenine dinucleotide phosphate - reduced in the cytosol. L-serine dehydrogenase (EC 1.1.1.276), encoded by WP_088652770.1 or WP_088652998.1.
- ATP + (R)-Glycerate => D-Glycerate 2-phosphate + ADP + H+ in the cytosol. Glycerate kinase (EC 2.7.1.31), encoded by WP_088650826.1.
- 3-Phospho-D-glycerate + Nicotinamide adenine dinucleotide => 3-Phosphohydroxypyruvate + H+ + Nicotinamide adenine dinucleotide - reduced in the cytosol. Phosphoglycerate dehydrogenase (EC 1.1.1.95), encoded by WP_088648816.1 or WP_088652637.1 or WP_088652869.1.
- 3-Phosphohydroxypyruvate + L-Glutamate => 2-Oxoglutarate + O-Phospho-L-serine in the cytosol. Phosphoserine transaminase (EC 2.6.1.52), encoded by WP_088648817.1.
- H2O + O-Phospho-L-serine => Phosphate + L-Serine in the cytosol. Phosphoserine phosphatase (L-serine) (EC 3.1.3.3), encoded by WP_088648829.1.
- L-Serine + 5,6,7,8-Tetrahydrofolate <=> Glycine + H2O + 5,10-Methylenetetrahydrofolate in the cytosol. Glycine hydroxymethyltransferase, reversible (EC 2.1.2.1), encoded by WP_088648766.1 or WP_088651861.1.
- Acetyl-CoA + Glycine <=> L-2-Amino-3-oxobutanoate + Coenzyme A in the cytosol. Glycine C-acetyltransferase (EC 2.3.1.37), no gene assigned.
- L-Serine => Ammonium + Pyruvate in the cytosol. L-serine deaminase (EC 4.3.1.19), encoded by WP_088650910.1 or WP_088651697.1.
- D-Serine => Ammonium + Pyruvate in the cytosol. D-serine deaminase (EC 4.3.1.18), encoded by WP_088650910.1.

Genes: WP_088652770.1, WP_088648766.1, WP_088651861.1, WP_088650826.1, WP_088652998.1, WP_088648816.1, WP_088652637.1, WP_088652869.1, WP_088648817.1, WP_088648829.1, WP_088650910.1, WP_088651697.1

Subsystem: Glycine and Serine Metabolism